Urea cycle in Saccharomyces cerevisiae RM11-1a

Class: Nitrogen metabolism. Proteins placed by automatic annotation (unreviewed entries).

Sub-pathway: L-ornithine and urea from L-arginine
Step 1 of 1: arginase (EC 3.5.3.1). Genes: SCRG_02384 (B3LKW2)
  L-arginine + H2O = urea + L-ornithine [RHEA:20569]
